2-deoxy-D-ribose 1-phosphate degradation in Metarhizium guizhouense ARSEF 977

Class: Carbohydrate degradation. Proteins placed by automatic annotation (unreviewed entries).

Sub-pathway: D-glyceraldehyde 3-phosphate and acetaldehyde from 2-deoxy-alpha-D-ribose 1-phosphate
Step 2 of 2: deoxyribose-phosphate aldolase (EC 4.1.2.4). Genes: MGU_04730 (A0A0B4GMB7), MGU_01342 (A0A0B4HGI5)
  2-deoxy-D-ribose 5-phosphate = D-glyceraldehyde 3-phosphate + acetaldehyde [RHEA:12821]
